PlantSEED subsystem: Pentose phosphate pathway

Organism: Carica papaya. PlantSEED functional roles with their genes and reactions; genes were assigned by protein similarity to curated Arabidopsis enzymes.

Transketolase (EC 2.2.1.1)
  genes: evm.model.supercontig_3.290, evm.model.supercontig_18.104
  Glyceraldehyde3-phosphate + beta-D-Fructose 6-phosphate <=> D-Xylulose5-phosphate + D-Erythrose4-phosphate
  Glyceraldehyde3-phosphate + Sedoheptulose7-phosphate <=> ribose-5-phosphate + D-Xylulose5-phosphate
Ribose-phosphate pyrophosphokinase (EC 2.7.6.1)
  genes: evm.model.supercontig_33.6, evm.model.supercontig_50.84, evm.model.supercontig_6.432
  ATP + ribose-5-phosphate <=> AMP + H+ + PRPP
6-phosphogluconate dehydrogenase, decarboxylating (EC 1.1.1.44)
  genes: evm.model.supercontig_53.7, evm.model.supercontig_70.14, evm.model.supercontig_122.20
  NADP + 6-Phospho-D-gluconate <=> NADPH + CO2 + D-Ribulose5-phosphate
  NAD + 6-Phospho-D-gluconate <=> NADH + CO2 + D-Ribulose5-phosphate
Ribulose-phosphate 3-epimerase (EC 5.1.3.1)
  genes: evm.model.supercontig_171.31, evm.model.supercontig_111.26
  D-Ribulose5-phosphate <=> D-Xylulose5-phosphate
Transaldolase (EC 2.2.1.2)
  genes: evm.model.supercontig_29.127, evm.model.supercontig_2215.1, evm.model.supercontig_38.67
  Glyceraldehyde3-phosphate + Sedoheptulose7-phosphate <=> D-Erythrose4-phosphate + beta-D-Fructose 6-phosphate
Glucose-6-phosphate 1-dehydrogenase (EC 1.1.1.49)
  genes: evm.model.supercontig_99.51, evm.model.supercontig_211.24, evm.model.supercontig_130.39, evm.model.supercontig_48.205
  NADP + beta-D-Glucose 6-phosphate <=> NADPH + H+ + 6-phospho-D-glucono-1-5-lactone
6-phosphogluconolactonase (EC 3.1.1.31), eukaryotic type
  genes: evm.model.supercontig_3.135, evm.model.supercontig_1.149
  H2O + 6-phospho-D-glucono-1-5-lactone => H+ + 6-Phospho-D-gluconate
Ribose 5-phosphate isomerase A (EC 5.3.1.6)
  genes: evm.model.supercontig_65.113, evm.model.supercontig_117.78
  ribose-5-phosphate <=> D-Ribulose5-phosphate
Ribokinase (EC 2.7.1.12)
  genes: evm.model.supercontig_77.106
  ATP + beta-D-Ribofuranose <=> ADP + H+ + ribose-5-phosphate

Class: Central Carbon

MetaCyc pathways covered: pentose phosphate pathway (non-oxidative branch); pentose phosphate pathway (oxidative branch) I